Glycine biosynthesis in Bradyrhizobium commune

Class: Amino-acid biosynthesis. Proteins placed by automatic annotation (unreviewed entries).

Sub-pathway: glycine from L-serine
Step 1 of 1: glycine hydroxymethyltransferase (EC 2.1.2.1). Genes: glyA (IC761_16115, A0A7S9DBR6)
  (6R)-5,10-methylene-5,6,7,8-tetrahydrofolate + glycine + H2O = (6S)-5,6,7,8-tetrahydrofolate + L-serine [RHEA:15481]
